L-threonine degradation via propanoate pathway in Candidatus Desulforudis audaxviator MP104C

Class: Amino-acid degradation. Proteins placed by automatic annotation (unreviewed entries).

Sub-pathway: propanoate from L-threonine
Step 1 of 4: threonine ammonia-lyase (EC 4.3.1.19). Genes: Daud_0066 (B1I192)
  L-threonine = 2-oxobutanoate + NH4(+) [RHEA:22108]
